One subsystem of 1202713.3 (emmamglass/ProbioticsAndWomensHealth), a genome-scale metabolic model of Paenalcaligenes suwonensis: 3 reactions and 3 genes.
The model file names no subsystems; reactions are grouped by the subsystem or pathway that their identifiers have in BiGG, VMH, KEGG or MetaCyc, so a group may be only a fragment of its pathway.
Identifiers like fnu:FN1424 are KEGG genes, often of other species, which seem to stand in for this genome's matching genes.

- Hexanoyl-CoA + O2 → (2E)-Hexenoyl-CoA + H2O2 in the cytosol. Acyl-Coa Oxidase (EC 1.3.3.6), encoded by fnu:FN1424 or vbo:CKY39_10395 or nok:FAY22_07890.
- Myristoyl-CoA + O2 → H2O2 + (2E)-Tetradecenoyl-CoA in the cytosol. Acyl-Coa Oxidase (EC 1.3.3.6), encoded by vbo:CKY39_10395.
- O2 + Palmitoyl-CoA → H2O2 + (2E)-Hexadecenoyl-CoA in the cytosol. Acyl-Coa Oxidase (EC 1.3.3.6), encoded by vbo:CKY39_10395.

Subsystem: fatty acid beta-oxidation II (peroxisome)